Retinol metabolism in Psychrobacter cryohalolentis (strain K5)
Subsystem of Path2Models BMID000000141879, a genome-scale metabolic model of Psychrobacter cryohalolentis (strain K5). It holds 3 reactions and 5 genes.
The model assigns no subsystems; reactions are grouped by the KEGG pathway of their KEGG reaction, so a group may be only a fragment of its pathway. Arrows are two-way because the pipeline did not curate directions.

1. retinol:NAD+ oxidoreductase, EC 1.1.1.1, 1.1.1.105
   H(+) + NADH(2-) + retinal ⇌ all-trans-retinol + NAD(+)  (intracellular)
   Genes: PCRYO_RS00090 [Pcryo_0018] or PCRYO_RS07290 [Pcryo_1428] or PCRYO_RS09925 [Pcryo_1939]

2. retinol: NADP+ oxidoreductase, EC 1.1.1.-, 1.1.1.105, 1.1.1.300
   H(+) + retinal + NADPH ⇌ all-trans-retinol + NADP(+)  (intracellular)
   Genes: PCRYO_RS00090 [Pcryo_0018] or PCRYO_RS07290 [Pcryo_1428] or PCRYO_RS09925 [Pcryo_1939]

3. retinyl-palmitate palmitohydrolase, EC 3.1.1.-, 3.1.1.1, 3.1.1.13, 3.1.1.21, 3.1.1.3, 3.1.1.64
   H2O + all-trans-retinyl palmitate ⇌ H(+) + palmitate + all-trans-retinol  (intracellular)
   Genes: MetaCyc_GHE9_1668_MONOMER or MetaCyc_GHE9_2038_MONOMER